MapMan bin: Cell cycle organisation > DNA replication > maturation
Species: Lonicera japonica
Database: MapMan bin assignment (PLAZA 5.0)
Identifier: 13.2.4
Parent bin: Cell cycle organisation > DNA replication
Child terms with annotated genes: Cell cycle organisation > DNA replication > maturation > ribonuclease H2 complex (2); Cell cycle organisation > DNA replication > maturation > flap structure-specific endonuclease (FEN1) (1); Cell cycle organisation > DNA replication > maturation > DNA ligase (LIG1) (1); Cell cycle organisation > DNA replication > maturation > auxiliary factor (JHS1/DNA2) (1)

Cell cycle organisation > DNA replication > maturation > ribonuclease H2 complex (2):
- Lj1A1143T38
- Lj2C33T4

Cell cycle organisation > DNA replication > maturation > flap structure-specific endonuclease (FEN1) (1):
Lj5C315T22

Cell cycle organisation > DNA replication > maturation > DNA ligase (LIG1) (1):
Lj2A1009G37

Cell cycle organisation > DNA replication > maturation > auxiliary factor (JHS1/DNA2) (1):
- Lj7C553G7
